Subunit: DCLK1
Organism: Homo sapiens

Predicted complexes listed under this subunit:
- DCLK1, DCX, NMNAT3 [hu.MAP2]
- DCLK1, DCX [hu.MAP2, hu.MAP3]